Fatty Acid Metabolism in Magnetospirillum caucaseum SO 1
Subsystem of EMBL GEMs Magnetospirillum caucaseum SO 1, a genome-scale metabolic model of Magnetospirillum caucaseum SO 1. It holds 3 reactions.
The model file names no subsystems; reactions are grouped by the subsystem or pathway that their identifiers have in BiGG, VMH, KEGG or MetaCyc, so a group may be only a fragment of its pathway.

reaction | equation | compartment | EC | gene rule | PMID
FAO1: Fatty acid oxidation (tetradecanoate) | ATP + 7 CoA + 6 FAD + 6 H2O + 6 NAD+ + Tetradecanoate (n-C14:0) => 7 Acetyl-CoA + AMP + 6 FADH2 + 6 H+ + 6 NADH + Diphosphate | cytosol | - | - | -
FAO10 | ATP + 9 CoA + 7 FAD + 8 H2O + 8 NAD+ + Octadecenoate (n-C18:1) => 9 Acetyl-CoA + AMP + 7 FADH2 + 8 H+ + 8 NADH + Diphosphate | cytosol | - | - | -
FAO3: Fatty acid oxidation (octadecanoate) | ATP + 9 CoA + 8 FAD + 8 H2O + 8 NAD+ + Octadecanoate (n-C18:0) => 9 Acetyl-CoA + AMP + 8 FADH2 + 8 H+ + 8 NADH + Diphosphate | cytosol | - | - | -